UDP-N-acetyl-alpha-D-glucosamine biosynthesis in Bugula neritina

Class: Nucleotide-sugar biosynthesis. Proteins placed by automatic annotation (unreviewed entries).

Sub-pathway: N-acetyl-alpha-D-glucosamine 1-phosphate from alpha-D-glucosamine 6-phosphate (route I)
Step 1 of 2: glucosamine-phosphate N-acetyltransferase (EC 2.3.1.4). Genes: EB796_021915 (A0A7J7J0R3)
  D-glucosamine 6-phosphate + acetyl-CoA = N-acetyl-D-glucosamine 6-phosphate + CoA + H(+) [RHEA:10292]
Step 2 of 2: phosphoacetylglucosamine mutase (EC 5.4.2.3). Genes: EB796_001324 (A0A7J7KQM3)
  N-acetyl-alpha-D-glucosamine 1-phosphate = N-acetyl-D-glucosamine 6-phosphate [RHEA:23804]

Not placed at a step:
Other members. Genes: EB796_002682 (A0A7J7KL09)
